# Protein homeostasis > ubiquitin-proteasome system > ubiquitin-fold protein deconjugation > UFM deconjugation > UFM1-specific protease

Organism: Lonicera japonica
Source: MapMan bin assignment (PLAZA 5.0)

Genes assigned to this bin (1):
- Lj9C473G6

Identifier: 19.2.3.4.1
Parent bin: Protein homeostasis > ubiquitin-proteasome system > ubiquitin-fold protein deconjugation > UFM deconjugation
